Ether lipid metabolism - Salmonella bongori NCTC 12419
KEGG pathway sbg00565
Organism: Salmonella bongori NCTC 12419 (Prokaryotes > Bacteria > Enterobacteria > Salmonella)
Genes are placed on KEGG's reference pathway by orthology. The organism may not use every step.
Class: Metabolism > Lipid metabolism

Reactions
O-1-Alk-1-enyl-2-acyl-sn-glycero-3-phosphoethanolamine => 1-(1-Alkenyl)-sn-glycero-3-phosphoethanolamine. O-1-Alk-1-enyl-2-acyl-sn-glycero-3-phosphoethanolamine + H2O <=> 1-(1-Alkenyl)-sn-glycero-3-phosphoethanolamine + Carboxylate (R07379, EC 3.1.1.4). Catalysed by phospholipase A1/A2: pldA (SBG_3491).
1-Radyl-2-acyl-sn-glycero-3-phosphocholine => 1-Organyl-2-lyso-sn-glycero-3-phosphocholine. 1-Radyl-2-acyl-sn-glycero-3-phosphocholine + H2O <=> 1-Organyl-2-lyso-sn-glycero-3-phosphocholine + Carboxylate (R07387, EC 3.1.1.4). Catalysed by phospholipase A1/A2: pldA.
